EMBL GEMs Streptomyces yeochonensis CN732: Carbohydrates and related molecules
Organism: Streptomyces yeochonensis CN732
7 reactions and 5 genes.
The model file names no subsystems; reactions are grouped by the subsystem or pathway that their identifiers have in BiGG, VMH, KEGG or MetaCyc, so a group may be only a fragment of its pathway.

1. Aldehyde dehydrogenase  propanal  NAD
   H2O + NAD+ + Propanal → 2 H+ + NADH + Propionate (n-C3:0)  (cytosol)
   Genes: WP_037916997.1

2. Aldehyde dehydrogenase  aminoacetaldehyde  NAD
   H2O + NAD+ + Aminoacetaldehyde → Glycine + H+ + NADH  (cytosol)
   Genes: WP_037916997.1

3. Aldehyde dehydrogenase  hexanal  NAD, EC 1.2.1.3, 1.2.1.36, 1.2.1.48
   H2O + NAD+ + Hexanal → 2 H+ + Hexanoate (n-C6:0) + NADH  (cytosol)
   Genes: WP_037916997.1

4. Arabinose reductase, EC 1.1.1.2, 1.1.1.21
   L-Arabinose + H+ + NADPH ⇌ NADP+ + L Arabinitol  (cytosol)
   Genes: WP_037909044.1

5. Methyl cis aconitase
   2-Methylcitrate ⇌ Methylisocitrate  (cytosol)

6. B phosphoglucomutase, EC 5.4.2.6
   Beta D glucose 6 phosphate ⇌ Beta D Glucose 1 phosphate  (cytosol)
   Genes: WP_051951402.1

7. Salicin 6 phosphate glucohydrolase, EC 3.2.1.86
   H2O + Salicin 6-phosphate → D-Glucose 6-phosphate + 2 Hydroxymethyl phenol  (cytosol)
   Genes: WP_037906891.1 or WP_037911716.1